L-threonine biosynthesis in Blautia argi

Class: Amino-acid biosynthesis. Proteins placed by automatic annotation (unreviewed entries).

Sub-pathway: L-threonine from L-aspartate
Step 1 of 5: aspartate kinase (EC 2.7.2.4). Genes: DQQ01_08705 (A0A2Z4UAZ9), DQQ01_06795 (A0A2Z4UEC6)
  L-aspartate + ATP = 4-phospho-L-aspartate + ADP [RHEA:23776]
Step 3 of 5: homoserine dehydrogenase (EC 1.1.1.3). Genes: DQQ01_03765 (A0A2Z4U8S5), DQQ01_11045 (A0A2Z4UC58)
  L-homoserine + NADP(+) = L-aspartate 4-semialdehyde + NADPH + H(+) [RHEA:15761]
